Cytoskeleton organisation > microtubular network > Kinesin microtubule-based motor protein activities > motor protein (Kinesin-7)
Medicago truncatula, MapMan bin assignment (PLAZA 5.0)

Identifier: 20.1.3.6
Parent bin: Cytoskeleton organisation > microtubular network > Kinesin microtubule-based motor protein activities

Genes assigned to this bin (11):
- Medtr6g082470
- Medtr8g076190
- Medtr1g017540
- Medtr4g071210
- Medtr4g071900
- Medtr1g484960
- Medtr3g113110
- Medtr4g124650
- Medtr5g021650
- Medtr3g117330
- Medtr7g093720
